One subsystem of EMBL GEMs Planococcus rifietoensis M8, a genome-scale metabolic model of Planococcus rifietoensis M8: 3 reactions and 8 genes.
The model file names no subsystems; reactions are grouped by the subsystem or pathway that their identifiers have in BiGG, VMH, KEGG or MetaCyc, so a group may be only a fragment of its pathway.

reaction | equation | compartment | EC | gene rule | PMID
Acyl-CoA dehydrogenase (butanoyl-CoA) | Crotonoyl-CoA + H+ + NADH -> Butanoyl-CoA + NAD+ | cytosol | 1.3.99.2 | WP_058380922.1 or WP_058381222.1 or WP_058382938.1 or WP_058382939.1 or WP_058383704.1 | -
Acyl-CoA dehydrogenase (hexanoyl-CoA) | H+ + Trans-Hex-2-enoyl-CoA + NADH -> Hexanoyl-CoA (n-C6:0CoA) + NAD+ | cytosol | 1.3.1.44 | WP_058382938.1 or WP_058382939.1 | -
Fatty acid  CoA ligase  tetradecanoate | ATP + CoA + Tetradecanoate (n-C14:0) -> AMP + Diphosphate + Tetradecanoyl-CoA (n-C14:0CoA) | cytosol | - | WP_058381047.1 or WP_058381280.1 or WP_058381871.1 | -

Genes: WP_058380922.1, WP_058381222.1, WP_058382938.1, WP_058382939.1, WP_058383704.1, WP_058381047.1, WP_058381280.1, WP_058381871.1

Subsystem: Fatty Acid Degradation